# Staphylococcus aureus NCTC7121

Carbohydrate-active enzymes of this genome, by CAZy family (locus or protein name [GenBank protein]).
Taxonomy ID: 1280
Lineage: cellular organisms; Bacteria; Bacillati; Bacillota; Bacilli; Caryophanales; Staphylococcaceae; Staphylococcus
Glycoside Hydrolases (GH) in 13 proteins; GlycosylTransferases (GT) in 22 proteins; Polysaccharide Lyases (PL) in 2 proteins; Carbohydrate Esterases (CE) in 2 proteins; Carbohydrate-Binding Modules (CBM) in 5 proteins

GH1 (2): NCTC7121_02243 (LacG) [VDZ20822.1]; NCTC7121_00298 (BglA) [VDZ18999.1]
GH13 (2): NCTC7121_00502 (TreA) [VDZ19199.1]; NCTC7121_01502 (MalA) [VDZ20153.1]
GH32 (1): NCTC7121_02078 (ScrB) [VDZ20674.1]
GH73 (4): NCTC7121_01020 (Atl_1) [VDZ19682.1]; NCTC7121_02684 [VDZ21256.1]; NCTC7121_02351 (Atl_3) [VDZ20929.1]; NCTC7121_01765 (Atl_2) [VDZ20404.1]
GH170 (1): NCTC7121_00221 [VDZ18922.1]
GHnc (3): NCTC7121_02141 (SceD) [VDZ20731.1]; NCTC7121_01983 (YqbO) [VDZ20580.1]; NCTC7121_02609 (IsaA) [VDZ21181.1]
GT2 (5): NCTC7121_00696 (TagX) [VDZ19370.1]; NCTC7121_00290 [VDZ18991.1]; NCTC7121_02603 (CrtQ) [VDZ21175.1]; NCTC7121_02706 (IcaA) [VDZ21278.1]; NCTC7121_00760 (YfdH) [VDZ19433.1]
GT4 (8): NCTC7121_00612 (Tage_1) [VDZ19288.1]; NCTC7121_00160 (Pimb_1) [VDZ18861.1]; NCTC7121_00613 (Tage_2) [VDZ19289.1]; NCTC7121_01452 (Pimb_2) [VDZ20104.1]; NCTC7121_00191 (Capl_1) (fragment) [VDZ18892.1]; NCTC7121_02688 (GftA) [VDZ21260.1]; NCTC7121_00192 (Capl_2) (fragment) [VDZ18893.1]; NCTC7121_00188 (CapI) [VDZ18889.1]
GT8 (1): NCTC7121_02687 [VDZ21259.1]
GT26 (1): NCTC7121_00692 (TagA) [VDZ19366.1]
GT28 (2): NCTC7121_00983 (UgtP) [VDZ19649.1]; NCTC7121_01411 (MurG) [VDZ20065.1]
GT51 (3): NCTC7121_01444 (PonA) [VDZ20096.1]; NCTC7121_01905 (MgT) [VDZ20504.1]; NCTC7121_01720 (SgtA) [VDZ20362.1]
GT119 (2): NCTC7121_01080 (Ftsw_1) [VDZ19741.1]; NCTC7121_02128 (Ftsw_2) [VDZ20719.1]
PL8 (2): NCTC7121_01797 [VDZ20435.1]; NCTC7121_02257 (HylB) [VDZ20836.1]
CE4 (1): NCTC7121_02708 (IcaB) [VDZ21280.1]
CE9 (1): NCTC7121_00757 (NagA) [VDZ19430.1]
CBM50 (3): NCTC7121_01473 (EbpS) [VDZ20125.1]; NCTC7121_00141 (SpA) [VDZ18842.1]; NCTC7121_00811 (LysM) [VDZ19484.1]
CBM50+CBM50 (1): NCTC7121_00721 (SsaA) [VDZ19394.1]
CBM50+CBM50+CBM50 (1): NCTC7121_00491 (AmiD) [VDZ19189.1]